Organism: Lupinus albus
Source: MapMan bin assignment (PLAZA 5.0)

Genes assigned to this bin (1):
- Lalb_Chr20g0111271

MapMan bin: Coenzyme metabolism > tetrahydrofolate metabolism > pterin biosynthesis > dihydroneopterin aldolase
Identifier: 7.5.2.3
Parent bin: Coenzyme metabolism > tetrahydrofolate metabolism > pterin biosynthesis
